A KEGG organism pathway
Organism: Mycobacterium dioxanotrophicus (Prokaryotes > Bacteria > Actinomycetota > Mycobacterium)
The steps and any description are KEGG's general ones. This genome's genes are matched to them by orthology.

[Reaction sequence 1]
Step 1: Pimeloyl-[acyl-carrier protein] => 8-Amino-7-oxononanoate. Pimeloyl-[acyl-carrier protein] + L-Alanine <=> 8-Amino-7-oxononanoate + Acyl-carrier protein + CO2 (R10124, EC 2.3.1.47). Catalysed by 8-amino-7-oxononanoate synthase: BTO20_17975.
Step 2: New starting compound: Pimeloyl-CoA => 8-Amino-7-oxononanoate. Pimeloyl-CoA + L-Alanine <=> 8-Amino-7-oxononanoate + CoA + CO2 (R03210, EC 2.3.1.47). Catalysed by 8-amino-7-oxononanoate synthase: BTO20_17975.
Step 3: 8-Amino-7-oxononanoate => 7,8-Diaminononanoate. S-Adenosyl-L-methionine + 8-Amino-7-oxononanoate <=> S-Adenosyl-4-methylthio-2-oxobutanoate + 7,8-Diaminononanoate (R03231, EC 2.6.1.62). Catalysed by adenosylmethionine---8-amino-7-oxononanoate aminotransferase: BTO20_17980.
Step 4: 7,8-Diaminononanoate => Dethiobiotin. ATP + 7,8-Diaminononanoate + CO2 <=> ADP + Orthophosphate + Dethiobiotin (R03182, EC 6.3.3.3). Catalysed by dethiobiotin synthetase: BTO20_17970.
Step 5: Dethiobiotin => Biotin. Dethiobiotin + Sulfur donor + 2 S-Adenosyl-L-methionine + 2 e- + 2 H+ <=> Biotin + 2 L-Methionine + 2 5'-Deoxyadenosine (R01078, EC 2.8.1.6). Catalysed by biotin synthase: BTO20_17950.

[Further reactions]
- 3-Ketoglutaryl-[acp] methyl ester => 3-Hydroxyglutaryl-[acp] methyl ester. 3-Ketoglutaryl-[acp] methyl ester + NADPH + H+ <=> 3-Hydroxyglutaryl-[acp] methyl ester + NADP+ (R10116, EC 1.1.1.100). Catalysed by 3-oxoacyl-[acyl-carrier protein] reductase: BTO20_12940, BTO20_10510, BTO20_24255, BTO20_34600, BTO20_35055, BTO20_04550, BTO20_21530, BTO20_21680, BTO20_10440, BTO20_24185, BTO20_33635, BTO20_06330.
- 3-Ketopimeloyl-[acp] methyl ester => 3-Hydroxypimeloyl-[acp] methyl ester. 3-Ketopimeloyl-[acp] methyl ester + NADPH + H+ <=> 3-Hydroxypimeloyl-[acp] methyl ester + NADP+ (R10120, EC 1.1.1.100). Catalysed by 3-oxoacyl-[acyl-carrier protein] reductase: BTO20_12940, BTO20_10510, BTO20_24255, BTO20_34600, BTO20_35055, BTO20_04550, BTO20_21530, BTO20_21680, BTO20_10440, BTO20_24185, BTO20_33635, BTO20_06330.
- 8-Amino-7-(carboxyamino)nonanoate => Dethiobiotin. 8-Amino-7-(carboxyamino)nonanoate + ATP <=> Dethiobiotin + ADP + Orthophosphate (R12934, EC 6.3.3.3). Catalysed by dethiobiotin synthetase: BTO20_17970.
- Biotin => Biotinyl-5'-AMP. ATP + Biotin <=> Diphosphate + Biotinyl-5'-AMP (R01074, EC 6.3.4.15). Catalysed by BirA family transcriptional regulator, biotin operon repressor / biotin---[acetyl-CoA-carboxylase] ligase: BTO20_26110.
- Biotinyl-5'-AMP => Holo-[carboxylase]. Biotinyl-5'-AMP + Apo-[carboxylase] <=> AMP + Holo-[carboxylase] (R05145, EC 6.3.4.15). Catalysed by BirA family transcriptional regulator, biotin operon repressor / biotin---[acetyl-CoA-carboxylase] ligase: BTO20_26110.
- Biotin sulfoxide => Biotin. Biotin sulfoxide + NADPH + H+ <=> Biotin + NADP+ + H2O (R10127, EC 1.-.-.-). Catalysed by biotin/methionine sulfoxide reductase: BTO20_21965.

The pathway described above: Biotin metabolism - Mycobacterium dioxanotrophicus
KEGG pathway mdx00780
Class: Metabolism > Metabolism of cofactors and vitamins

[Modules complete in this genome]
- Biotin biosynthesis, pimeloyl-ACP/CoA => biotin (M00123)
